One subsystem of Gut microbiome atlas model msp_1044, a genome-scale metabolic model of unclassified Fusobacterium (metagenomic species pangenome msp_1044): 7 reactions.
The model file names no subsystems; reactions are grouped by the subsystem or pathway that their identifiers have in BiGG, VMH, KEGG or MetaCyc, so a group may be only a fragment of its pathway.

1. GTP:alpha-D-mannose-1-phosphate guanylyltransferase, EC 2.7.7.13
   GTP + D-Mannose1-phosphate <-> PPi + GDP-mannose  (cytosol)

2. Protein-N(pai)-phosphohistidine:sugar N(pai)-phosphotransferase, EC 2.7.1.69
   H+ + D-Mannose + Protein N-pros-phosphohistidine -> D-mannose-6-phosphate + Protein histidine  (cytosol)

3. Protein-N(pai)-phosphohistidine:sugar N(pai)-phosphotransferase, EC 2.7.1.69
   H+ + D-Mannitol + Protein N-pros-phosphohistidine -> D-mannitol-1-phosphate + Protein histidine  (cytosol)

4. Protein-N(pai)-phosphohistidine:sugar N(pai)-phosphotransferase, EC 2.7.1.69
   H+ + D-Fructose + Protein N-pros-phosphohistidine -> D-fructose-1-phosphate + Protein histidine  (cytosol)

5. ATP:D-fructose-1-phosphate 6-phosphotransferase, EC 2.7.1.56
   ATP + D-fructose-1-phosphate -> ADP + D-fructose-1,6-bisphosphate  (cytosol)

6. D-Fructose 1-phosphate D-glyceraldehyde-3-phosphate-lyase, EC 4.1.2.13
   D-fructose-1-phosphate -> Glycerone-phosphate + D-Glyceraldehyde  (cytosol)

7. L-fucose:NAD+ 1-oxidoreductase, EC 1.1.1.122
   NAD + L-Fucose <-> NADH + H+ + L-Fucono-1,5-lactone  (cytosol)

Subsystem: Fructose and mannose metabolism